Disease: SULFIDE:QUINONE OXIDOREDUCTASE DEFICIENCY
Species: Mus musculus
Database: Rat Genome Database disease ontology annotations
Description: This is a disease characterized by a variable phenotype ranging from no clinical symptoms (most patients) to episodes of encephalopathy and Leigh syndrome-like (see 256000) brain lesions, with acute symptoms triggered by infections and fasting.
Identifier: DOID:9008341
Synonyms: SQORD
Parent terms: is a inherited metabolic disorder
Evidence codes: ISO sequence orthology

Genes annotated directly (1):
- Sqor (sulfide quinone oxidoreductase): ISO from ClinVar; ISO from OMIM
